AGORA2 Paenisporosarcina sp TG 14: Citric acid cycle
Organism: Paenisporosarcina sp TG 14
20 reactions and 18 genes.
Reactions are grouped by the subsystem they have in other AGORA2 strains.

- Citrate <=> cis-Aconitate + H2O in the cytoplasm. aconitase (half-reaction A, Citrate hydro-lyase) (EC 4.2.1.3), encoded by C406_RS0114865 and unknown gene. MetaNetX MNXR443.
- cis-Aconitate + H2O <=> Isocitrate in the cytoplasm. aconitase (half-reaction B, Isocitrate hydro-lyase) (EC 4.2.1.3), encoded by unknown gene and C406_RS0114865. MetaNetX MNXR30609.
- Isocitrate => glyoxylate + Succinate in the cytoplasm. Isocitrate lyase (EC 4.1.3.1), encoded by C406_RS0113065. MetaNetX MNXR31733.
- FAD + Succinate <=> FADH2 + Fumarate in the cytoplasm. succinate dehydrogenase (EC 1.3.5.2), encoded by (C406_RS19190 or C406_RS0106810) and (C406_RS0106805 or C406_RS0101640) and C406_RS0106815. MetaNetX MNXR82874.
- Fumarate + Menaquinol 8 => Menaquinone 8 + Succinate in the cytoplasm. fumarate reductase (EC 1.3.99.1), encoded by C406_RS19190 or C406_RS0106810 or unknown genes and C406_RS0106815) or ((C406_RS0101640 or C406_RS0106805) and (C406_RS19190 or C406_RS0106810)). MetaNetX MNXR26704.
- L-malate + Menaquinone 8 => Menaquinol 8 + Oxaloacetate in the cytoplasm. Malate dehydrogenase (menaquinone 8 as acceptor) (EC 1.1.5.4), encoded by C406_RS0101440. MetaNetX MNXR26688.
- L-malate + NAD+ <=> H+ + NADH + Oxaloacetate in the cytoplasm. Malate Dehydrogenase (EC 1.1.1.299, 1.1.1.37), encoded by C406_RS0107070. Rhea 21435; KEGG R00342; MetaNetX MNXR101439.
- Citrate + CoA + H+ <=> Acetyl-CoA + H2O + Oxaloacetate in the cytoplasm. Oxaloacetate synthase, reversible (EC 2.3.3.1, 2.3.3.3, 4.1.3.7), encoded by C406_RS0107080. MetaNetX MNXR1298.
- ATP + Oxaloacetate <=> ADP + CO2 + Phosphoenolpyruvate in the cytoplasm. phosphoenolpyruvate carboxykinase (EC 4.1.1.49), encoded by C406_RS0107490. MetaNetX MNXR4383.
- Ubiquinone-8 + Succinate => Fumarate + Ubiquinol-8 in the cytoplasm. succinate dehydrogenase (irreversible) (EC 1.3.5.2), encoded by C406_RS19190 or C406_RS0106810 or unknown genes and C406_RS0106815) or ((C406_RS0106805 or C406_RS0101640) and (C406_RS0106810 or C406_RS19190)). MetaNetX MNXR69008.
- 2-Demethylmenaquinol 8 + Fumarate => 2-Demethylmenaquinone 8 + Succinate in the cytoplasm. fumarate reductase (EC 1.3.99.1), encoded by C406_RS0106810 or C406_RS19190 or unknown genes and C406_RS0106815 and unknown gene) or ((C406_RS0106810 or C406_RS19190) and (C406_RS0106805 or C406_RS0101640)). MetaNetX MNXR69006.
- ATP + CoA + Succinate <=> ADP + phosphate + Succinyl-CoA in the cytoplasm. succinyl-CoA synthetase (ADP-forming) (EC 6.2.1.5), encoded by C406_RS0111845 and C406_RS0111850. MetaNetX MNXR4958.
- dihydrolipoamide + Succinyl-CoA => S-Succinyldihydrolipoamide + CoA in the cytoplasm. succinyl-CoA:enzyme N6-(dihydrolipoyl)lysine S-succinyltransferase, irreversible, encoded by C406_RS0100770.
- 3-Carboxy-1-hydroxypropyl-ThPP + lipoamide <=> S-Succinyldihydrolipoamide + Thiamine diphosphate in the cytoplasm. 3-Carboxy-1-hydroxypropyl-ThPP:lipoamide (EC 1.2.4.2), encoded by C406_RS0100765. MetaNetX MNXR79613.
- 2-Oxoglutarate + H+ + Thiamine diphosphate => 3-Carboxy-1-hydroxypropyl-ThPP + CO2 in the cytoplasm. 2-oxoglutarate dehydrogenase (EC 1.2.4.2), encoded by C406_RS0100765. MetaNetX MNXR70375.
- Fumarate + Ubiquinol-8 => Ubiquinone-8 + Succinate in the cytoplasm. fumarate reductase (EC 1.3.99.1), no gene assigned.
- Fumarate + H2O <=> L-malate in the cytoplasm. Fumarase (EC 4.2.1.2), encoded by C406_RS0101655 or C406_RS0113320 or C406_RS0105865. Rhea 12463; KEGG R01082; MetaNetX MNXR99705.
- FAD + L-malate => FADH2 + Oxaloacetate in the cytoplasm. (S)-Malate:FAD oxidoreductase, irreversible, encoded by C406_RS0101440.
- L-malate + Ubiquinone-8 => Oxaloacetate + Ubiquinol-8 in the cytoplasm. Malate dehydrogenase (ubiquinone 8 as acceptor) (EC 1.1.5.4), encoded by C406_RS0101440. MetaNetX MNXR69427.
- FADH2 + Ubiquinone-8 <=> FAD + Ubiquinol-8 in the cytoplasm. succinate dehyrdogenase (EC 1.3.99.1), encoded by ((C406_RS19190 or C406_RS0106810) and (C406_RS0106805 or C406_RS0101640)) or C406_RS0106815. MetaNetX MNXR84240.

Genes: C406_RS0100765, C406_RS0114865, C406_RS19190, C406_RS0106810, C406_RS0106815, C406_RS0101640, C406_RS0106805, C406_RS0101655, C406_RS0113320, C406_RS0105865, C406_RS0113065, C406_RS0101440, C406_RS0107070, C406_RS0107080, C406_RS0107490, C406_RS0111845, C406_RS0111850, C406_RS0100770